Organism: Gossypium hirsutum
Source: MapMan bin assignment (PLAZA 5.0)

Genes assigned to this bin (2):
- Gohir.A05G374200
- Gohir.D04G041300

MapMan bin: RNA processing > RNA surveillance > exosome complex > associated co-factor activities > Nuclear Exosome Targeting (NEXT) activation complex > component RBM7
Identifier: 16.4.1.2.3.2
Parent bin: RNA processing > RNA surveillance > exosome complex > associated co-factor activities > Nuclear Exosome Targeting (NEXT) activation complex
